# Photosynthesis > photophosphorylation > photosystem II > assembly > regulatory protein (Psb27)

Organism: Triticum aestivum
Source: MapMan bin assignment (PLAZA 5.0)

Genes assigned to this bin (3):
- LOC123085784 (photosystem II repair protein PSB27-H1, chloroplastic)
- TraesCS4B03G0481800
- LOC123097555 (photosystem II repair protein PSB27-H1, chloroplastic)

Identifier: 1.1.1.3.8
Parent bin: Photosynthesis > photophosphorylation > photosystem II > assembly
